Cholesterol metabolism in Erithacus rubecula

Class: Steroid metabolism. Proteins placed by automatic annotation (unreviewed entries).

Member: galactosylceramidase (EC 3.2.1.46); glucosylceramidase (EC 3.2.1.45). Genes: Gba_0 (ERIRUB_R12561, A0A7K7GZT0)
  cholesteryl 3-beta-D-glucoside + H2O = cholesterol + D-glucose [RHEA:11956]
  a beta-D-glucosyl-(1<->1')-N-acylsphing-4-enine + cholesterol = cholesteryl 3-beta-D-glucoside + an N-acylsphing-4-enine [RHEA:58264]
  beta-D-glucosyl-N-(9Z-octadecenoyl)-sphing-4E-enine + cholesterol = N-(9Z-octadecenoyl)-sphing-4-enine + cholesteryl 3-beta-D-glucoside [RHEA:58324]
  a beta-D-galactosyl-(1<->1')-N-acylsphing-4-enine + H2O = D-galactose + an N-acylsphing-4-enine [RHEA:14297]
  a beta-D-glucosyl-(1<->1')-N-acylsphing-4-enine + H2O = an N-acylsphing-4-enine + D-glucose [RHEA:13269]
  a beta-D-galactosyl-(1<->1')-N-acylsphing-4-enine + cholesterol = cholesteryl 3-beta-D-galactoside + an N-acylsphing-4-enine [RHEA:70235]
  1-(beta-D-galactosyl)-N-dodecanoylsphing-4-enine + cholesterol = cholesteryl 3-beta-D-galactoside + N-dodecanoylsphing-4-enine [RHEA:70255]
  beta-D-glucosyl-(1<->1)-N-octadecanoylsphing-4-enine + cholesterol = cholesteryl 3-beta-D-glucoside + N-octadecanoylsphing-4-enine [RHEA:70311]
  beta-D-xylosyl-(1<->1')-N-(9Z-octadecenoyl)-sphing-4-enine + cholesterol = cholesteryl 3-beta-D-xyloside + N-(9Z-octadecenoyl)-sphing-4-enine [RHEA:70251]
  beta-D-glucosyl-N-dodecanoylsphing-4-enine + cholesterol = N-dodecanoylsphing-4-enine + cholesteryl 3-beta-D-glucoside [RHEA:70307]
  beta-D-glucosyl-N-octanoylsphing-4E-enine + cholesterol = N-octanoylsphing-4-enine + cholesteryl 3-beta-D-glucoside [RHEA:70303]
  beta-D-glucosyl-(1<->1')-N-(15Z-tetracosenoyl)-sphing-4-enine + cholesterol = N-(15Z-tetracosenoyl)-sphing-4-enine + cholesteryl 3-beta-D-glucoside [RHEA:70315]
  a beta-D-xylosyl-(1<->1')-N-acylsphing-4-enine + cholesterol = cholesteryl 3-beta-D-xyloside + an N-acylsphing-4-enine [RHEA:70239]
Member: glucosylceramidase (EC 3.2.1.45); galactosylceramidase (EC 3.2.1.46). Genes: Gba_3 (ERIRUB_R12568, A0A7K7H0G3)
  a beta-D-glucosyl-(1<->1')-N-acylsphing-4-enine + H2O = an N-acylsphing-4-enine + D-glucose [RHEA:13269]
  a beta-D-galactosyl-(1<->1')-N-acylsphing-4-enine + H2O = D-galactose + an N-acylsphing-4-enine [RHEA:14297]
  a beta-D-glucosyl-(1<->1')-N-acylsphing-4-enine + cholesterol = cholesteryl 3-beta-D-glucoside + an N-acylsphing-4-enine [RHEA:58264]
  1-(beta-D-galactosyl)-N-dodecanoylsphing-4-enine + cholesterol = cholesteryl 3-beta-D-galactoside + N-dodecanoylsphing-4-enine [RHEA:70255]
  cholesteryl 3-beta-D-glucoside + H2O = cholesterol + D-glucose [RHEA:11956]
  a beta-D-galactosyl-(1<->1')-N-acylsphing-4-enine + cholesterol = cholesteryl 3-beta-D-galactoside + an N-acylsphing-4-enine [RHEA:70235]
  beta-D-glucosyl-N-(9Z-octadecenoyl)-sphing-4E-enine + cholesterol = N-(9Z-octadecenoyl)-sphing-4-enine + cholesteryl 3-beta-D-glucoside [RHEA:58324]
  beta-D-glucosyl-N-octanoylsphing-4E-enine + cholesterol = N-octanoylsphing-4-enine + cholesteryl 3-beta-D-glucoside [RHEA:70303]
  beta-D-glucosyl-(1<->1')-N-(15Z-tetracosenoyl)-sphing-4-enine + cholesterol = N-(15Z-tetracosenoyl)-sphing-4-enine + cholesteryl 3-beta-D-glucoside [RHEA:70315]
  beta-D-glucosyl-N-dodecanoylsphing-4-enine + cholesterol = N-dodecanoylsphing-4-enine + cholesteryl 3-beta-D-glucoside [RHEA:70307]
  beta-D-xylosyl-(1<->1')-N-(9Z-octadecenoyl)-sphing-4-enine + cholesterol = cholesteryl 3-beta-D-xyloside + N-(9Z-octadecenoyl)-sphing-4-enine [RHEA:70251]
  beta-D-glucosyl-(1<->1)-N-octadecanoylsphing-4-enine + cholesterol = cholesteryl 3-beta-D-glucoside + N-octadecanoylsphing-4-enine [RHEA:70311]
  a beta-D-xylosyl-(1<->1')-N-acylsphing-4-enine + cholesterol = cholesteryl 3-beta-D-xyloside + an N-acylsphing-4-enine [RHEA:70239]
Member: glucosylceramidase (EC 3.2.1.45); galactosylceramidase (EC 3.2.1.46). Genes: Gba_4 (ERIRUB_R12569, A0A7K7H006)
  a beta-D-glucosyl-(1<->1')-N-acylsphing-4-enine + H2O = an N-acylsphing-4-enine + D-glucose [RHEA:13269]
  a beta-D-glucosyl-(1<->1')-N-acylsphing-4-enine + cholesterol = cholesteryl 3-beta-D-glucoside + an N-acylsphing-4-enine [RHEA:58264]
  a beta-D-galactosyl-(1<->1')-N-acylsphing-4-enine + H2O = D-galactose + an N-acylsphing-4-enine [RHEA:14297]
  cholesteryl 3-beta-D-glucoside + H2O = cholesterol + D-glucose [RHEA:11956]
  1-(beta-D-galactosyl)-N-dodecanoylsphing-4-enine + cholesterol = cholesteryl 3-beta-D-galactoside + N-dodecanoylsphing-4-enine [RHEA:70255]
  a beta-D-galactosyl-(1<->1')-N-acylsphing-4-enine + cholesterol = cholesteryl 3-beta-D-galactoside + an N-acylsphing-4-enine [RHEA:70235]
  beta-D-glucosyl-N-(9Z-octadecenoyl)-sphing-4E-enine + cholesterol = N-(9Z-octadecenoyl)-sphing-4-enine + cholesteryl 3-beta-D-glucoside [RHEA:58324]
  beta-D-glucosyl-N-octanoylsphing-4E-enine + cholesterol = N-octanoylsphing-4-enine + cholesteryl 3-beta-D-glucoside [RHEA:70303]
  beta-D-glucosyl-(1<->1')-N-(15Z-tetracosenoyl)-sphing-4-enine + cholesterol = N-(15Z-tetracosenoyl)-sphing-4-enine + cholesteryl 3-beta-D-glucoside [RHEA:70315]
  a beta-D-xylosyl-(1<->1')-N-acylsphing-4-enine + cholesterol = cholesteryl 3-beta-D-xyloside + an N-acylsphing-4-enine [RHEA:70239]
  beta-D-glucosyl-N-dodecanoylsphing-4-enine + cholesterol = N-dodecanoylsphing-4-enine + cholesteryl 3-beta-D-glucoside [RHEA:70307]
  beta-D-xylosyl-(1<->1')-N-(9Z-octadecenoyl)-sphing-4-enine + cholesterol = cholesteryl 3-beta-D-xyloside + N-(9Z-octadecenoyl)-sphing-4-enine [RHEA:70251]
  beta-D-glucosyl-(1<->1)-N-octadecanoylsphing-4-enine + cholesterol = cholesteryl 3-beta-D-glucoside + N-octadecanoylsphing-4-enine [RHEA:70311]
Member: galactosylceramidase (EC 3.2.1.46); glucosylceramidase (EC 3.2.1.45). Genes: Gba_1 (ERIRUB_R12562, A0A7K7H025)
  a beta-D-galactosyl-(1<->1')-N-acylsphing-4-enine + H2O = D-galactose + an N-acylsphing-4-enine [RHEA:14297]
  a beta-D-glucosyl-(1<->1')-N-acylsphing-4-enine + cholesterol = cholesteryl 3-beta-D-glucoside + an N-acylsphing-4-enine [RHEA:58264]
  a beta-D-galactosyl-(1<->1')-N-acylsphing-4-enine + cholesterol = cholesteryl 3-beta-D-galactoside + an N-acylsphing-4-enine [RHEA:70235]
  a beta-D-glucosyl-(1<->1')-N-acylsphing-4-enine + H2O = an N-acylsphing-4-enine + D-glucose [RHEA:13269]
  cholesteryl 3-beta-D-glucoside + H2O = cholesterol + D-glucose [RHEA:11956]
  beta-D-glucosyl-N-(9Z-octadecenoyl)-sphing-4E-enine + cholesterol = N-(9Z-octadecenoyl)-sphing-4-enine + cholesteryl 3-beta-D-glucoside [RHEA:58324]
  1-(beta-D-galactosyl)-N-dodecanoylsphing-4-enine + cholesterol = cholesteryl 3-beta-D-galactoside + N-dodecanoylsphing-4-enine [RHEA:70255]
  a beta-D-xylosyl-(1<->1')-N-acylsphing-4-enine + cholesterol = cholesteryl 3-beta-D-xyloside + an N-acylsphing-4-enine [RHEA:70239]
  beta-D-glucosyl-N-octanoylsphing-4E-enine + cholesterol = N-octanoylsphing-4-enine + cholesteryl 3-beta-D-glucoside [RHEA:70303]
  beta-D-glucosyl-(1<->1')-N-(15Z-tetracosenoyl)-sphing-4-enine + cholesterol = N-(15Z-tetracosenoyl)-sphing-4-enine + cholesteryl 3-beta-D-glucoside [RHEA:70315]
  beta-D-glucosyl-(1<->1)-N-octadecanoylsphing-4-enine + cholesterol = cholesteryl 3-beta-D-glucoside + N-octadecanoylsphing-4-enine [RHEA:70311]
  beta-D-glucosyl-N-dodecanoylsphing-4-enine + cholesterol = N-dodecanoylsphing-4-enine + cholesteryl 3-beta-D-glucoside [RHEA:70307]
  beta-D-xylosyl-(1<->1')-N-(9Z-octadecenoyl)-sphing-4-enine + cholesterol = cholesteryl 3-beta-D-xyloside + N-(9Z-octadecenoyl)-sphing-4-enine [RHEA:70251]
Member: adrenodoxin-NADP(+) reductase (EC 1.18.1.6). Genes: Fdxr (ERIRUB_R12027, A0A7K7GK01)
  2 reduced [adrenodoxin] + NADP(+) + H(+) = 2 oxidized [adrenodoxin] + NADPH [RHEA:42312]
Member: glucosylceramidase (EC 3.2.1.45); galactosylceramidase (EC 3.2.1.46). Genes: Gba_2 (ERIRUB_R12566, A0A7K7H005)
  a beta-D-glucosyl-(1<->1')-N-acylsphing-4-enine + cholesterol = cholesteryl 3-beta-D-glucoside + an N-acylsphing-4-enine [RHEA:58264]
  a beta-D-glucosyl-(1<->1')-N-acylsphing-4-enine + H2O = an N-acylsphing-4-enine + D-glucose [RHEA:13269]
  cholesteryl 3-beta-D-glucoside + H2O = cholesterol + D-glucose [RHEA:11956]
  a beta-D-galactosyl-(1<->1')-N-acylsphing-4-enine + cholesterol = cholesteryl 3-beta-D-galactoside + an N-acylsphing-4-enine [RHEA:70235]
  a beta-D-galactosyl-(1<->1')-N-acylsphing-4-enine + H2O = D-galactose + an N-acylsphing-4-enine [RHEA:14297]
  beta-D-glucosyl-N-(9Z-octadecenoyl)-sphing-4E-enine + cholesterol = N-(9Z-octadecenoyl)-sphing-4-enine + cholesteryl 3-beta-D-glucoside [RHEA:58324]
  1-(beta-D-galactosyl)-N-dodecanoylsphing-4-enine + cholesterol = cholesteryl 3-beta-D-galactoside + N-dodecanoylsphing-4-enine [RHEA:70255]
  beta-D-glucosyl-N-dodecanoylsphing-4-enine + cholesterol = N-dodecanoylsphing-4-enine + cholesteryl 3-beta-D-glucoside [RHEA:70307]
  beta-D-glucosyl-N-octanoylsphing-4E-enine + cholesterol = N-octanoylsphing-4-enine + cholesteryl 3-beta-D-glucoside [RHEA:70303]
  beta-D-glucosyl-(1<->1')-N-(15Z-tetracosenoyl)-sphing-4-enine + cholesterol = N-(15Z-tetracosenoyl)-sphing-4-enine + cholesteryl 3-beta-D-glucoside [RHEA:70315]
  a beta-D-xylosyl-(1<->1')-N-acylsphing-4-enine + cholesterol = cholesteryl 3-beta-D-xyloside + an N-acylsphing-4-enine [RHEA:70239]
  beta-D-glucosyl-(1<->1)-N-octadecanoylsphing-4-enine + cholesterol = cholesteryl 3-beta-D-glucoside + N-octadecanoylsphing-4-enine [RHEA:70311]
  beta-D-xylosyl-(1<->1')-N-(9Z-octadecenoyl)-sphing-4-enine + cholesterol = cholesteryl 3-beta-D-xyloside + N-(9Z-octadecenoyl)-sphing-4-enine [RHEA:70251]
Other members. Genes: Star (ERIRUB_R02425, A0A7K7GMT3)
